S-adenosyl-L-methionine biosynthesis in Lasius niger

Class: Amino-acid biosynthesis. Proteins placed by automatic annotation (unreviewed entries).

Sub-pathway: S-adenosyl-L-methionine from L-methionine
Step 1 of 1: methionine adenosyltransferase (EC 2.5.1.6). Genes: RF55_3650 (A0A0J7KZZ1), RF55_2736 (A0A0J7L3G2)
  L-methionine + ATP + H2O = S-adenosyl-L-methionine + phosphate + diphosphate [RHEA:21080]
